Galactose metabolism in Yersinia pseudotuberculosis IP 32953

Class: Carbohydrate metabolism. Proteins placed by automatic annotation (unreviewed entries).

Member: UDP-glucose--hexose-1-phosphate uridylyltransferase (EC 2.7.7.12). Genes: galT (YPTB1170, Q66D79)
  alpha-D-galactose 1-phosphate + UDP-alpha-D-glucose = alpha-D-glucose 1-phosphate + UDP-alpha-D-galactose [RHEA:13989]
Member: UDP-glucose 4-epimerase (EC 5.1.3.2). Genes: galE (YPTB1171, I3NIC7)
  UDP-alpha-D-glucose = UDP-alpha-D-galactose [RHEA:22168]
